Tricarboxylic acid cycle in Helcobacillus massiliensis

Class: Carbohydrate metabolism. Proteins placed by automatic annotation (unreviewed entries).

Sub-pathway: succinyl-CoA from 2-oxoglutarate (dehydrogenase route)
Step 1 of 1: dihydrolipoyllysine-residue succinyltransferase (EC 2.3.1.61); oxoglutarate dehydrogenase (succinyl-transferring) (EC 1.2.4.2). Genes: FHX50_000337 (A0A839QTB5)
  N(6)-[(R)-dihydrolipoyl]-L-lysyl-[protein] + succinyl-CoA = N(6)-[(R)-S(8)-succinyldihydrolipoyl]-L-lysyl-[protein] + CoA [RHEA:15213]
  N(6)-[(R)-lipoyl]-L-lysyl-[protein] + 2-oxoglutarate + H(+) = N(6)-[(R)-S(8)-succinyldihydrolipoyl]-L-lysyl-[protein] + CO2 [RHEA:12188]

Sub-pathway: succinate from succinyl-CoA (ligase route)
Step 1 of 1: succinate--CoA ligase (ADP-forming) (EC 6.2.1.5); succinate--CoA ligase (GDP-forming) (EC 6.2.1.4). Genes: sucD (FHX50_001312, A0A839QW06), sucC (FHX50_001313, A0A839QW72)
  succinate + ATP + CoA = succinyl-CoA + ADP + phosphate [RHEA:17661]
  GTP + succinate + CoA = succinyl-CoA + GDP + phosphate [RHEA:22120]

Sub-pathway: fumarate from succinate (eukaryal route)
Step 1 of 1: succinate dehydrogenase (EC 1.3.5.1). Genes: FHX50_000174 (A0A839R0N6)
  a quinone + succinate = fumarate + a quinol [RHEA:40523]

Sub-pathway: (S)-malate from fumarate
Step 1 of 1: fumarate hydratase (EC 4.2.1.2). Genes: fumC (FHX50_001152, A0A839QVJ4)
  (S)-malate = fumarate + H2O [RHEA:12460]

Sub-pathway: oxaloacetate from (S)-malate (quinone route)
Step 1 of 1: malate dehydrogenase (quinone) (EC 1.1.5.4). Genes: mqo (FHX50_000895, A0A839QZ21)
  (S)-malate + a quinone = a quinol + oxaloacetate [RHEA:46012]

Sub-pathway: isocitrate from oxaloacetate
Step 1 of 2: citrate synthase (unknown stereospecificity) (EC 2.3.3.16); citrate (Si)-synthase (EC 2.3.3.1). Genes: FHX50_001033 (A0A839QSQ3)
  oxaloacetate + acetyl-CoA + H2O = citrate + CoA + H(+) [RHEA:16845]
Step 2 of 2: aconitate hydratase (EC 4.2.1.3). Genes: FHX50_000552 (A0A839QPQ2)
  citrate = D-threo-isocitrate [RHEA:10336]
